A KEGG organism pathway
Organism: Streptomyces parvulus (Prokaryotes > Bacteria > Actinomycetota > Streptomyces)
Projected from a reference pathway through KEGG orthologs, so not all of it need apply to this organism.

Reaction sequence 1 (genes listed for only part of it):
(1) D-Glucose 1-phosphate => dTDP-glucose. dTTP + D-Glucose 1-phosphate <=> Diphosphate + dTDP-glucose (R02328, EC 2.7.7.24). Catalysed by glucose-1-phosphate thymidylyltransferase: Spa2297_32845.
(2) dTDP-glucose => dTDP-4-oxo-6-deoxy-D-glucose. dTDP-glucose <=> dTDP-4-oxo-6-deoxy-D-glucose + H2O (R06513, EC 4.2.1.46). Catalysed by dTDP-glucose 4,6-dehydratase: Spa2297_29960, Spa2297_32840.
(3) dTDP-4-oxo-6-deoxy-D-glucose <=> dTDP-4-dehydro-beta-L-rhamnose (R06514, EC 5.1.3.13). Catalysed by dTDP-4-dehydrorhamnose 3,5-epimerase: Spa2297_31710.
(4) dTDP-4-dehydro-beta-L-rhamnose => dTDP-L-rhamnose. Reaction R02777. No gene is listed for this step.

Further reactions:
D-Glucose 1-phosphate <=> D-Glucose 6-phosphate (R08639, EC 5.4.2.2). Catalysed by phosphoglucomutase: Spa2297_01540.
D-Glucose 6-phosphate <=> 1D-myo-Inositol 3-phosphate (R07324, EC 5.5.1.4). Catalysed by myo-inositol-1-phosphate synthase: Spa2297_16475, Spa2297_27370.
1D-myo-Inositol 3-phosphate => myo-Inositol. 1D-myo-Inositol 3-phosphate + H2O <=> myo-Inositol + Orthophosphate (R01187, EC 3.1.3.25). Catalysed by myo-inositol-1(or 4)-monophosphatase: Spa2297_24820.
myo-Inositol => 2,4,6/3,5-Pentahydroxycyclohexanone. myo-Inositol + NAD+ <=> 2,4,6/3,5-Pentahydroxycyclohexanone + NADH + H+ (R01183, EC 1.1.1.18). Catalysed by myo-inositol 2-dehydrogenase / D-chiro-inositol 1-dehydrogenase: Spa2297_02410, Spa2297_26475, Spa2297_28500, Spa2297_32520.
D-Glucose => D-Glucose 6-phosphate. ATP + D-Glucose <=> ADP + D-Glucose 6-phosphate (R00299, EC 2.7.1.2). Catalysed by glucokinase: Spa2297_03575, Spa2297_08740, Spa2297_14850, Spa2297_26500.

Compounds on the reference map, across all species:
D-Glucose; D-Glucose 6-phosphate; D-Glucose 1-phosphate; myo-Inositol; Streptomycin; dTDP-4-dehydro-beta-L-rhamnose; 2,4,6/3,5-Pentahydroxycyclohexanone; dTDP-glucose; Streptidine 6-phosphate; Streptomycin 6-phosphate; 1-Amino-1-deoxy-scyllo-inositol; Dihydrostreptomycin 6-phosphate; 1-Amino-1-deoxy-scyllo-inositol 4-phosphate; 1-Guanidino-1-deoxy-scyllo-inositol 4-phosphate; 1D-1-Guanidino-3-amino-1,3-dideoxy-scyllo-inositol; dTDP-L-rhamnose; dTDP-L-dihydrostreptose; 1D-myo-Inositol 3-phosphate; 1-Guanidino-1-deoxy-scyllo-inositol; 1D-1-Guanidino-1-deoxy-3-dehydro-scyllo-inositol; O-(1->4)-alpha-L-Dihydrostreptosyl-streptidine 6-phosphate; NDP-N-methyl-L-glucosamine; N1-Amidinostreptamine 6-phosphate; dTDP-4-oxo-6-deoxy-D-glucose

The pathway described above: Streptomycin biosynthesis - Streptomyces parvulus
KEGG pathway spav00521
Class: Metabolism > Biosynthesis of other secondary metabolites

Streptomycin is an aminocyclitol-aminoglycoside antibiotic produced by Streptomyces griseus. Streptomycin consists of aminocyclitol (streptidine), 6-deoxyhexose (streptose), and N-methyl-L-glucosamine moieties, which are formed by independent biosynthetic pathways. All of the moieties are derived from D-glucose. The streptidine moiety is synthesized via myo-inositol, which is then oxidized at C-1 and transaminated to give scyllo-inosamine. After phosphorylation, the compound is transamidinated by arginine. The same procedure is repeated at the C-3 position. The streptose moiety is made from D-glucose via a dTDP-glucose pathway. The exact biosynthetic route for the N-methyl-L-glucosamine moiety is unknown, though the biosynthetic gene cluster have been proposed.

Related pathways:
Polyketide sugar unit biosynthesis
